Biosynthesis of ansamycins in Carnobacterium sp. (strain 17-4)
Subsystem of Path2Models BMID000000140519, a genome-scale metabolic model of Carnobacterium sp. (strain 17-4). It holds 1 reaction and 1 gene.
The model assigns no subsystems; reactions are grouped by the KEGG pathway of their KEGG reaction, so a group may be only a fragment of its pathway. Arrows are two-way because the pipeline did not curate directions.

reaction | equation | compartment | EC | gene rule | PMID
sedoheptulose-7-phosphate:D-glyceraldehyde-3-phosphate glycolaldehydetransferase | sedoheptulose 7-phosphate(2-) + 1-deoxy-1-imino-D-erythrose 4-phosphate <-> 3-amino-3-deoxy-D-fructose 6-phosphate + D-ribose 5-phosphate | intracellular | 2.2.1.-, 2.2.1.1 | CAR_c10690 | -